Organism: Medicago truncatula
Source: MapMan bin assignment (PLAZA 5.0)

Light-dependent (1):
Medtr2g079710

Light-dependent chaperone (2):
Medtr8g076220, Medtr4g112540

MapMan bin: Coenzyme metabolism > chlorophyll metabolism > chlorophyll biosynthesis > protochlorophyllide oxidoreductase (POR) activities
Identifier: 7.13.1.4
Parent bin: Coenzyme metabolism > chlorophyll metabolism > chlorophyll biosynthesis
Child terms with annotated genes: Coenzyme metabolism > chlorophyll metabolism > chlorophyll biosynthesis > protochlorophyllide oxidoreductase (POR) activities > light-dependent POR (1); Coenzyme metabolism > chlorophyll metabolism > chlorophyll biosynthesis > protochlorophyllide oxidoreductase (POR) activities > light-dependent POR chaperone (CPP1) (2)
